# Propanoate metabolism - Mus caroli (Ryukyu mouse)
KEGG pathway mcal00640
Organism: Mus caroli (Ryukyu mouse) (Eukaryotes > Animals > Mammals > Rodents)
The steps and any description are KEGG's general ones. This genome's genes are matched to them by orthology.
Class: Metabolism > Carbohydrate metabolism

Propanoyl-CoA metabolism, propanoyl-CoA => succinyl-CoA (module M00741, complete in this genome)
1) Propanoyl-CoA => (S)-Methylmalonyl-CoA. ATP + Propanoyl-CoA + HCO3- <=> ADP + Orthophosphate + (S)-Methylmalonyl-CoA (R01859, EC 6.4.1.3). Catalysed by propionyl-CoA carboxylase alpha subunit: Pcca (110309871); propionyl-CoA carboxylase beta subunit: Pccb (110302428).
2) (S)-Methylmalonyl-CoA <=> (R)-Methylmalonyl-CoA. (R)-Methylmalonyl-CoA <=> (S)-Methylmalonyl-CoA (R02765, EC 5.1.99.1). Catalysed by methylmalonyl-CoA/ethylmalonyl-CoA epimerase: Mcee (110298728).
3) (R)-Methylmalonyl-CoA <=> Succinyl-CoA (R00833, EC 5.4.99.2). Catalysed by methylmalonyl-CoA mutase: Mmut (110283650).

Malonate semialdehyde pathway, propanoyl-CoA => acetyl-CoA (module M00013, partly present)
1) Propanoyl-CoA <=> Propenoyl-CoA. Electron-transferring flavoprotein + Propanoyl-CoA <=> Reduced electron-transferring flavoprotein + Propenoyl-CoA (R04432, EC 1.3.8.1). Catalysed by butyryl-CoA dehydrogenase: Acads (110294359). Alternatively: Propanoyl-CoA + Oxygen <=> Propenoyl-CoA + Hydrogen peroxide (R12356, EC 1.3.3.6). Catalysed by acyl-CoA oxidase: Acox3 (110294025), Acox1 (110304682).
2) Propenoyl-CoA <=> 3-Hydroxypropionyl-CoA. 3-Hydroxypropionyl-CoA <=> Propenoyl-CoA + H2O (R03045, EC 4.2.1.17). Catalysed by enoyl-CoA hydratase: Echs1 (110298759); enoyl-CoA hydratase / 3-hydroxyacyl-CoA dehydrogenase / 3,2-trans-enoyl-CoA isomerase: Ehhadh (110311920); enoyl-CoA hydratase / long-chain 3-hydroxyacyl-CoA dehydrogenase: Hadha (110294690).
3) 3-Hydroxypropionyl-CoA => 3-Hydroxypropanoate. 3-Hydroxypropanoate + CoA <=> 3-Hydroxypropionyl-CoA + H2O (R03158, EC 3.1.2.4). Catalysed by 3-hydroxyisobutyryl-CoA hydrolase: Hibch (110294332).
4) 3-Hydroxypropanoate <=> 3-Oxopropanoate. Reaction R01608. No gene is listed for this step.
5) 3-Oxopropanoate => Acetyl-CoA. 3-Oxopropanoate + CoA + NAD+ <=> Acetyl-CoA + CO2 + NADH + H+ (R00705, EC 1.2.1.18, 1.2.1.27). Catalysed by malonate-semialdehyde dehydrogenase (acetylating) / methylmalonate-semialdehyde dehydrogenase: Aldh6a1 (110307382). Alternatively: 3-Oxopropanoate + CoA + NADP+ <=> Acetyl-CoA + CO2 + NADPH + H+ (R00706, EC 1.2.1.18). Catalysed by malonate-semialdehyde dehydrogenase (acetylating) / methylmalonate-semialdehyde dehydrogenase: Aldh6a1.

Further reactions
* Propanoyl-CoA <=> Propionyladenylate. Propionyladenylate + CoA <=> AMP + Propanoyl-CoA (R00926, EC 6.2.1.1, 6.2.1.17). Catalysed by acetyl-CoA synthetase: Acss1 (110285050), Acss2 (110308723); propionyl-CoA synthetase: Acss3 (110303488).
* Propionyladenylate <=> Propanoate. ATP + Propanoate <=> Diphosphate + Propionyladenylate (R01354, EC 6.2.1.1, 6.2.1.17). Catalysed by acetyl-CoA synthetase: Acss1, Acss2; propionyl-CoA synthetase: Acss3.
* Thiamin diphosphate + 2-Oxobutanoate => 2-(alpha-Hydroxypropyl)thiamine diphosphate. 2-Oxobutanoate + Thiamin diphosphate <=> 2-(alpha-Hydroxypropyl)thiamine diphosphate + CO2 (R10996, EC 1.2.4.4). Catalysed by 2-oxoisovalerate dehydrogenase E1 component subunit alpha: Bckdha (110298425); 2-oxoisovalerate dehydrogenase E1 component subunit beta: Bckdhb (110302385).
* 2-(alpha-Hydroxypropyl)thiamine diphosphate + Enzyme N6-(lipoyl)lysine <=> Enzyme N6-(S-propyldihydrolipoyl)lysine + Thiamin diphosphate (R10997, EC 1.2.4.4). Catalysed by 2-oxoisovalerate dehydrogenase E1 component subunit alpha: Bckdha; 2-oxoisovalerate dehydrogenase E1 component subunit beta: Bckdhb.
* Enzyme N6-(S-propyldihydrolipoyl)lysine => Enzyme N6-(dihydrolipoyl)lysine + Propanoyl-CoA. Propanoyl-CoA + Enzyme N6-(dihydrolipoyl)lysine <=> CoA + Enzyme N6-(S-propyldihydrolipoyl)lysine (R10998, EC 2.3.1.168). Catalysed by 2-oxoisovalerate dehydrogenase E2 component (dihydrolipoyl transacylase): Dbt (110291220).
* Enzyme N6-(dihydrolipoyl)lysine => Enzyme N6-(lipoyl)lysine. Enzyme N6-(dihydrolipoyl)lysine + NAD+ <=> Enzyme N6-(lipoyl)lysine + NADH + H+ (R07618, EC 1.8.1.4). Catalysed by dihydrolipoyl dehydrogenase: Dld (110306906).
* beta-Alanine <=> 3-Oxopropanoate. beta-Alanine + 2-Oxoglutarate <=> 3-Oxopropanoate + L-Glutamate (R00908, EC 2.6.1.19). Catalysed by 4-aminobutyrate aminotransferase / (S)-3-amino-2-methylpropionate transaminase: Abat (110311378).
* Acetyl-CoA => Malonyl-CoA. ATP + Acetyl-CoA + HCO3- <=> ADP + Orthophosphate + Malonyl-CoA (R00742, EC 6.4.1.2). Catalysed by acetyl-CoA carboxylase / biotin carboxylase 2: Acacb (110294922); acetyl-CoA carboxylase / biotin carboxylase 1: Acaca (110306142).
* Malonyl-CoA => Acetyl-CoA. Malonyl-CoA <=> Acetyl-CoA + CO2 (R00233, EC 4.1.1.9). Catalysed by malonyl-CoA decarboxylase: Mlycd (110300630).
* (S)-Methylmalonyl-CoA => Propanoyl-CoA. (S)-Methylmalonyl-CoA <=> Propanoyl-CoA + CO2 (R00923, EC 4.1.1.-). Catalysed by ethylmalonyl-CoA/methylmalonyl-CoA decarboxylase: Echdc1 (110303168).
* (S)-Methylmalonate semialdehyde => Propanoyl-CoA. (S)-Methylmalonate semialdehyde + CoA + NAD+ <=> Propanoyl-CoA + CO2 + NADH + H+ (R00935, EC 1.2.1.27). Catalysed by malonate-semialdehyde dehydrogenase (acetylating) / methylmalonate-semialdehyde dehydrogenase: Aldh6a1.
* Succinate <=> Succinyl-CoA. GTP + Succinate + CoA <=> GDP + Orthophosphate + Succinyl-CoA (R00432, EC 6.2.1.4). Catalysed by succinyl-CoA synthetase alpha subunit: Suclg1 (110295662); succinyl-CoA synthetase beta subunit: Suclg2 (110296292), Sucla2 (110309505).
* 2-Hydroxybutanoic acid <=> 2-Oxobutanoate. 2-Hydroxybutanoic acid + NAD+ <=> 2-Oxobutanoate + NADH + H+ (R01000, EC 1.1.1.27). Catalysed by L-lactate dehydrogenase: Ldhal6b (110284102), Ldhb (110296028), 110296103, 110297508, 110297509.

Modules complete in this genome
* Propanoyl-CoA metabolism, propanoyl-CoA => succinyl-CoA (M00741)
